Organism: Triticum aestivum
Source: MapMan bin assignment (PLAZA 5.0)

Genes assigned to this bin (6):
LOC123156524, LOC123121820, LOC123104074, LOC123164863, LOC123112298, LOC123150175

MapMan bin: Protein translocation > plasmodesmata intercellular trafficking > regulatory protein (MPB2C)
Identifier: 23.6.2
Parent bin: Protein translocation > plasmodesmata intercellular trafficking
